Murein Recycling in Angelakisella massiliensis Marseille P3217
Subsystem of EMBL GEMs Angelakisella massiliensis Marseille P3217, a genome-scale metabolic model of Angelakisella massiliensis Marseille P3217. It holds 15 reactions and 17 genes.
The model file names no subsystems; reactions are grouped by the subsystem or pathway that their identifiers have in BiGG, VMH, KEGG or MetaCyc, so a group may be only a fragment of its pathway.

1. D-alanine-D-alanine dipeptidase, EC 3.4.13.22
   D-Alanyl-D-alanine + H2O → 2 D-Alanine  (cytosol)
   Genes: WP_002317266.1 or WP_071431379.1

2. Murein D,D-endopeptidase (murein4px4px4p) (periplasm)
   H2O + Three disacharide linked murein units (tetrapeptide crosslinked tetrapeptide (A2pm->D-ala) & tetrapeptide corsslinked tetrapeptide (A2pm->D-ala)) (middle of chain) → Three disacharide linked murein units (tetrapeptide crosslinked tetrapeptide (A2pm->D-ala), one uncrosslinked tetrapaptide) (middle of chain)  (periplasm)

3. Murein lytic transglycosylase (murein4px4p4p) (periplasm)
   Three disacharide linked murein units (tetrapeptide crosslinked tetrapeptide (A2pm->D-ala), one uncrosslinked tetrapaptide) (middle of chain) → N-Acetyl-D-glucosamine(anhydrous)N-Acetylmuramyl-tetrapeptide + Two disacharide linked murein units, tetrapeptide corsslinked tetrapeptide (A2pm->D-ala) (middle of chain)  (periplasm)
   Genes: WP_071429059.1 or WP_071433478.1

4. N-Acetyl-D-glucosamine(anhydrous)N-Acetylmuramyl-tetrapeptide amidase (periplasm)
   N-Acetyl-D-glucosamine(anhydrous)N-Acetylmuramyl-tetrapeptide + H2O → L-alanine-D-glutamate-meso-2,6-diaminoheptanedioate-D-alanine + N-Acetyl-D-glucosamine(anhydrous)N-Acetylmuramic acid  (periplasm)
   Genes: WP_083389846.1

5. Tetrapeptide (LalaDgluMdapDala) transport via ABC system (periplasm)
   ATP [cytosol] + H2O [cytosol] + L-alanine-D-glutamate-meso-2,6-diaminoheptanedioate-D-alanine [periplasm] → L-alanine-D-glutamate-meso-2,6-diaminoheptanedioate-D-alanine [cytosol] + ADP [cytosol] + H+ [cytosol] + Phosphate [cytosol]
   Genes: (WP_071431454.1 and WP_071431456.1 and WP_071432354.1 and WP_071433269.1 and WP_071434997.1) or (WP_071431454.1 and WP_071431456.1 and WP_071433026.1 and WP_071434997.1 and WP_083390109.1) or (WP_071431454.1 and WP_071431456.1 and WP_071433269.1 and WP_071434997.1 and WP_083390109.1)

6. Tetrapeptide L,D-carboxypeptidase
   L-alanine-D-glutamate-meso-2,6-diaminoheptanedioate-D-alanine + H2O → L-alanine-D-glutamate-meso-2,6-diaminoheptanedioate + D-Alanine  (cytosol)
   Genes: WP_071430067.1 or WP_071434331.1

7. UDP-N-acetylmuramate:L-alanyl-gamma-D-glutamyl-meso-diaminopimelate ligase
   L-alanine-D-glutamate-meso-2,6-diaminoheptanedioate + ATP + UDP-N-acetylmuramate → ADP + H+ + Phosphate + UDP-N-acetylmuramoyl-L-alanyl-D-gamma-glutamyl-meso-2,6-diaminopimelate  (cytosol)

8. Murein D,D-endopeptidase (murein4px4p) (periplasm)
   H2O + Two disacharide linked murein units, tetrapeptide corsslinked tetrapeptide (A2pm->D-ala) (middle of chain) → Two linked disacharide tetrapeptide murein units (uncrosslinked, middle of chain)  (periplasm)

9. Murein lytic transglycosylase (murein4p4p) (periplasm)
   Two linked disacharide tetrapeptide murein units (uncrosslinked, middle of chain) → 2 N-Acetyl-D-glucosamine(anhydrous)N-Acetylmuramyl-tetrapeptide  (periplasm)
   Genes: WP_071429059.1 or WP_071433478.1

10. Murein L,D-endopeptidase (murein3px3p) (periplasm)
   H2O + Two disacharide linked murein units, tripeptide crosslinked tripeptide (A2pm->A2pm) (middle of chain) → Two linked disacharide tripeptide murein units (uncrosslinked, middle of chain)  (periplasm)
   Genes: WP_071432828.1 or WP_071433555.1 or WP_083390080.1

11. Murein lytic transglycosylase (murein3p3p) (periplasm)
   Two linked disacharide tripeptide murein units (uncrosslinked, middle of chain) → 2 N-Acetyl-D-glucosamine(anhydrous)N-Acetylmuramyl-tripeptide  (periplasm)
   Genes: WP_071429059.1 or WP_071433478.1

12. N-Acetyl-D-glucosamine(anhydrous)N-Acetylmuramyl-tripeptide amidase (periplasm)
   N-Acetyl-D-glucosamine(anhydrous)N-Acetylmuramyl-tripeptide + H2O → L-alanine-D-glutamate-meso-2,6-diaminoheptanedioate + N-Acetyl-D-glucosamine(anhydrous)N-Acetylmuramic acid  (periplasm)
   Genes: WP_083389846.1

13. Tripeptide (LalaDgluMdap) transport via ABC system (periplasm)
   ATP [cytosol] + H2O [cytosol] + L-alanine-D-glutamate-meso-2,6-diaminoheptanedioate [periplasm] → L-alanine-D-glutamate-meso-2,6-diaminoheptanedioate [cytosol] + ADP [cytosol] + H+ [cytosol] + Phosphate [cytosol]
   Genes: (WP_071431454.1 and WP_071431456.1 and WP_071432354.1 and WP_071433026.1 and WP_071434997.1) or (WP_071431454.1 and WP_071431456.1 and WP_071432354.1 and WP_071433269.1 and WP_071434997.1)

14. Murein L,D-endopeptidase (murein5px3p) (periplasm)
   H2O + Two disacharide linked murein units, pentapeptide corsslinked tripeptide (A2pm->A2pm) (middle of chain) → Two linked disacharide pentapeptide and tripeptide murein units (uncrosslinked, middle of chain)  (periplasm)
   Genes: WP_071432828.1 or WP_071433555.1 or WP_083390080.1

15. Murein lytic transglycosylase (murein4p3p) (periplasm)
   Two linked disacharide tetrapeptide and tripeptide murein units (uncrosslinked, middle of chain) → N-Acetyl-D-glucosamine(anhydrous)N-Acetylmuramyl-tripeptide + N-Acetyl-D-glucosamine(anhydrous)N-Acetylmuramyl-tetrapeptide  (periplasm)
   Genes: WP_071429059.1 or WP_071433478.1

Genes: WP_071431454.1, WP_071431456.1, WP_071432354.1, WP_071433026.1, WP_071434997.1, WP_071433269.1, WP_071430067.1, WP_071434331.1, WP_083390109.1, WP_083389846.1, WP_002317266.1, WP_071431379.1, WP_071432828.1, WP_071433555.1, WP_083390080.1, WP_071429059.1, WP_071433478.1